A KEGG organism pathway
Organism: Roseburia rectibacter (Prokaryotes > Bacteria > Clostridia > Roseburia)
Projected from a reference pathway through KEGG orthologs, so not all of it need apply to this organism.

## Reactions
* Phosphatidate => CDP-diacylglycerol. CTP + Phosphatidate <=> Diphosphate + CDP-diacylglycerol (R01799, EC 2.7.7.41). Catalysed by phosphatidate cytidylyltransferase: H8S51_009385.
* 1,2-Diacyl-sn-glycerol => Phosphatidate. ATP + 1,2-Diacyl-sn-glycerol <=> ADP + Phosphatidate (R02240, EC 2.7.1.107). Catalysed by diacylglycerol kinase (ATP): H8S51_016485.
* sn-Glycero-3-phosphocholine => sn-Glycerol 3-phosphate + Choline. sn-Glycero-3-phosphocholine + H2O <=> Choline + sn-Glycerol 3-phosphate (R01030, EC 3.1.4.46). Catalysed by glycerophosphoryl diester phosphodiesterase: H8S51_000375.
* sn-Glycerol 3-phosphate <=> Glycerone phosphate. sn-Glycerol 3-phosphate + NAD+ <=> Glycerone phosphate + NADH + H+ (R00842, EC 1.1.1.94). Catalysed by glycerol-3-phosphate dehydrogenase (NAD(P)+): H8S51_013160.
* 1-Acyl-sn-glycerol 3-phosphate => Phosphatidate. Phosphatidate + CoA <=> 1-Acyl-sn-glycerol 3-phosphate + Acyl-CoA (R02241, EC 2.3.1.51). Catalysed by 1-acyl-sn-glycerol-3-phosphate acyltransferase: H8S51_003935, H8S51_010205.
* Glycerone phosphate => sn-Glycerol 1-phosphate. sn-Glycerol 1-phosphate + NAD+ <=> Glycerone phosphate + NADH + H+ (R05679, EC 1.1.1.261). Catalysed by glycerol-1-phosphate dehydrogenase [NAD(P)+]: H8S51_013660.
* Glycerone phosphate => sn-Glycerol 1-phosphate. sn-Glycerol 1-phosphate + NADP+ <=> Glycerone phosphate + NADPH + H+ (R05680, EC 1.1.1.261). Catalysed by glycerol-1-phosphate dehydrogenase [NAD(P)+]: H8S51_013660.
* sn-Glycerol 3-phosphate <=> Glycerone phosphate. sn-Glycerol 3-phosphate + NADP+ <=> Glycerone phosphate + NADPH + H+ (R00844, EC 1.1.1.94). Catalysed by glycerol-3-phosphate dehydrogenase (NAD(P)+): H8S51_013160.
* sn-Glycerol 3-phosphate <=> Glycerone phosphate. sn-Glycerol 3-phosphate + FAD <=> Glycerone phosphate + FADH2 (R00848, EC 1.1.5.3). Catalysed by glycerol-3-phosphate dehydrogenase: H8S51_000215.
* sn-Glycerol 3-phosphate => CDP-glycerol. CTP + sn-Glycerol 3-phosphate <=> Diphosphate + CDP-glycerol (R00856, EC 2.7.7.39). Catalysed by glycerol-3-phosphate cytidylyltransferase: H8S51_014195.
* sn-Glycerol 3-phosphate => 1-Acyl-sn-glycerol 3-phosphate. Acyl phosphate + sn-Glycerol 3-phosphate <=> 1-Acyl-sn-glycerol 3-phosphate + Orthophosphate (R12241, EC 2.3.1.275). Catalysed by acyl phosphate:glycerol-3-phosphate acyltransferase: H8S51_003970, plsY (H8S51_013165).
* sn-Glycero-3-phosphoethanolamine => Ethanolamine + sn-Glycerol 3-phosphate. sn-Glycero-3-phosphoethanolamine + H2O <=> Ethanolamine + sn-Glycerol 3-phosphate (R01470, EC 3.1.4.46). Catalysed by glycerophosphoryl diester phosphodiesterase: H8S51_000375.
* CDP-diacylglycerol => Phosphatidylglycerophosphate. CDP-diacylglycerol + sn-Glycerol 3-phosphate <=> CMP + Phosphatidylglycerophosphate (R01801, EC 2.7.8.5). Catalysed by CDP-diacylglycerol---glycerol-3-phosphate 3-phosphatidyltransferase: pgsA (H8S51_010370).
* CDP-diacylglycerol + Phosphatidylglycerol => Cardiolipin. Phosphatidylglycerol + CDP-diacylglycerol <=> Cardiolipin + CMP (R02030, EC 2.7.8.41). Catalysed by cardiolipin synthase (CMP-forming): H8S51_005385.
* Phosphatidylglycerol => Cardiolipin. 2 Phosphatidylglycerol <=> Cardiolipin + Glycerol (R07390, EC 2.7.8.-). Catalysed by cardiolipin synthase A/B: cls (H8S51_005280), cls (H8S51_005360), cls (H8S51_006430), cls (H8S51_009580).
* Phosphatidylglycerol => Cardiolipin. Phosphatidylglycerol + Phosphatidylethanolamine <=> Cardiolipin + Ethanolamine (R11062, EC 2.7.8.-). Catalysed by cardiolipin synthase C: H8S51_005365.

## Other genes on the map
* H8S51_000370: alpha/beta hydrolase [K01048; EC 3.1.1.5]

The pathway described above: Glycerophospholipid metabolism - Roseburia rectibacter
KEGG pathway rrk00564
Class: Metabolism > Lipid metabolism
